L-cysteine biosynthesis in Acinetobacter wuhouensis

Class: Amino-acid biosynthesis. Proteins placed by automatic annotation (unreviewed entries).

Sub-pathway: L-cysteine from L-serine
Step 2 of 2: cysteine synthase (EC 2.5.1.47). Genes: cysM (EXU28_09790, A0A4Q7AG03), cysK (EXU28_04305, A0A4Q7AMP4)
  O-acetyl-L-serine + hydrogen sulfide = L-cysteine + acetate [RHEA:14829]
